Phenylalanine metabolism - Trichlorobacter ammonificans
KEGG pathway tamm00360
Organism: Trichlorobacter ammonificans (Prokaryotes > Bacteria > Thermodesulfobacteriota > Trichlorobacter)
Projected from a reference pathway through KEGG orthologs, so not all of it need apply to this organism.
Class: Metabolism > Amino acid metabolism

Reactions:
  Phenylacetic acid => Phenylacetyl-CoA. ATP + Phenylacetic acid + CoA <=> AMP + Diphosphate + Phenylacetyl-CoA (R02539, EC 6.2.1.30). Catalysed by phenylacetate-CoA ligase: paaK (GEAMG1_1327), paaK (GEAMG1_1804), GEAMG1_2144.
  Phenylacetyl-CoA => Phenylacetic acid. Phenylacetyl-CoA + H2O <=> Phenylacetic acid + CoA (R09840, EC 3.1.2.-). Catalysed by acyl-CoA thioesterase: GEAMG1_0422.
  Phenylpyruvate <=> L-Phenylalanine. L-Phenylalanine + 2-Oxoglutarate <=> Phenylpyruvate + L-Glutamate (R00694, EC 2.6.1.1, 2.6.1.9). Catalysed by aspartate aminotransferase: aatA (GEAMG1_1314); histidinol-phosphate aminotransferase: hisC (GEAMG1_0698); aspartate aminotransferase: yhdR (GEAMG1_1143).
  L-Phenylalanine => 2-Phenylacetamide. L-Phenylalanine + Oxygen <=> 2-Phenylacetamide + CO2 (R00698, EC 1.11.1.21). Catalysed by catalase-peroxidase: katG (GEAMG1_0835).
